Actinopolymorpha singaporensis DSM 22024
========================================

Carbohydrate-active enzymes of this genome, by CAZy family (locus or protein name [GenBank protein]).
Taxonomy ID: 117157
Lineage: cellular organisms; Bacteria; Bacillati; Actinomycetota; Actinomycetes; Propionibacteriales; Actinopolymorphaceae; Actinopolymorpha
Glycoside Hydrolases (GH) in 114 proteins; GlycosylTransferases (GT) in 76 proteins; Polysaccharide Lyases (PL) in 5 proteins; Carbohydrate Esterases (CE) in 15 proteins; Carbohydrate-Binding Modules (CBM) in 17 proteins

GH1
  SAMN04489717_4861 [SDT05488.1]
GH2
  SAMN04489717_1748 [SDS14091.1]
  SAMN04489717_4182 [SDS87472.1]
  SAMN04489717_0410 [SDR75454.1]
  SAMN04489717_0278 [SDR72641.1]
  SAMN04489717_2365 [SDS33482.1]
GH3
  SAMN04489717_2242 [SDS29728.1]
  SAMN04489717_2190 [SDS28184.1]
  SAMN04489717_2793 [SDS46973.1]
GH4
  SAMN04489717_1061 [SDR92906.1]
  SAMN04489717_4130 [SDS85950.1]
  SAMN04489717_4574 [SDS97978.1]
  SAMN04489717_2570 [SDS39866.1]
GH5
  SAMN04489717_0883 [SDR87823.1]
  SAMN04489717_2988 [SDS53076.1]
GH5+CBM46
  SAMN04489717_1670 [SDS11517.1]
GH6
  SAMN04489717_1174 [SDR96291.1]
GH9
  SAMN04489717_3187 [SDS59321.1]
GH10
  SAMN04489717_3871 [SDS78784.1]
GH13
  SAMN04489717_4654 [SDT00113.1]
  SAMN04489717_3520 [SDS68593.1]
  SAMN04489717_1709 [SDS12780.1]
  SAMN04489717_3155 [SDS58206.1]
  SAMN04489717_5464 [SDT20198.1]
  SAMN04489717_5461 [SDT20116.1]
  SAMN04489717_5463 [SDT20176.1]
GH15
  SAMN04489717_4552 [SDS97407.1]
  SAMN04489717_3493 [SDS67929.1]
  SAMN04489717_1507 [SDS06697.1]
  SAMN04489717_5003 [SDT09329.1]
  SAMN04489717_2226 [SDS29276.1]
GH16
  SAMN04489717_4293 [SDS90535.1]
GH20
  SAMN04489717_3535 [SDS69010.1]
  SAMN04489717_0347 [SDR74075.1]
GH25
  SAMN04489717_1380 [SDS02811.1]
GH26
  SAMN04489717_3661 [SDS72708.1]
  SAMN04489717_0032 [SDR68268.1]
GH27
  SAMN04489717_0504 [SDR77448.1]
GH29
  SAMN04489717_2582 [SDS40231.1]
  SAMN04489717_5005 [SDT09377.1]
  SAMN04489717_2509 [SDS38028.1]
  SAMN04489717_2900 [SDS50295.1]
GH30
  SAMN04489717_0405 [SDR75322.1]
GH30+CBM13
  SAMN04489717_0881 [SDR87740.1]
GH31
  SAMN04489717_3018 [SDS53911.1]
GH32
  SAMN04489717_3762 [SDS75621.1]
  SAMN04489717_2682 [SDS43438.1]
GH33
  neuraminidase [SDR76605.1]
  SAMN04489717_4474 [SDS95315.1]
GH35
  SAMN04489717_3860 [SDS78494.1]
GH36
  SAMN04489717_2914 [SDS50761.1]
  SAMN04489717_0361 [SDR74381.1]
  SAMN04489717_3432 [SDS66459.1]
GH38
  SAMN04489717_1039 [SDR92257.1]
  SAMN04489717_5082 [SDT11362.1]
GH39
  SAMN04489717_2274 [SDS30657.1]
  SAMN04489717_3859 [SDS78461.1]
  SAMN04489717_2330 [SDS32393.1]
  SAMN04489717_4246 [SDS89296.1]
  SAMN04489717_2214 [SDS28961.1]
GH39+CBM9
  SAMN04489717_2212 [SDS28907.1]
GH42
  SAMN04489717_3357 [SDS64223.1]
  SAMN04489717_0221 [SDR71498.1]
GH43
  SAMN04489717_1296 [SDS00359.1]
  SAMN04489717_2369 [SDS33596.1]
  SAMN04489717_3700 [SDS73887.1]
  SAMN04489717_2530 [SDS38650.1]
GH51
  SAMN04489717_0940 [SDR89596.1]
  SAMN04489717_0814 (fragment) [SDR85814.1]
  SAMN04489717_0393 [SDR75009.1]
  SAMN04489717_0189 [SDR70870.1]
GH65
  SAMN04489717_4202 [SDS88051.1]
  SAMN04489717_0228 [SDR71624.1]
GH76
  SAMN04489717_2349 [SDS32957.1]
  SAMN04489717_2643 [SDS42219.1]
  SAMN04489717_3328 [SDS63373.1]
  SAMN04489717_0828 [SDR86201.1]
GH77
  SAMN04489717_2610 [SDS41117.1]
GH78
  SAMN04489717_1613 [SDS09667.1]
  SAMN04489717_2061 [SDS24190.1]
  SAMN04489717_0291 [SDR72877.1]
GH84
  SAMN04489717_2353 [SDS33076.1]
GH92
  SAMN04489717_4763 [SDT02902.1]
  SAMN04489717_2630 (fragment) [SDS41729.1]
GH93
  SAMN04489717_2495 [SDS37610.1]
GH95
  SAMN04489717_2529 [SDS38635.1]
  SAMN04489717_3519 [SDS68559.1]
GH106
  SAMN04489717_3842 (fragment) [SDS77969.1]
GH109
  SAMN04489717_3374 [SDS64700.1]
GH116
  SAMN04489717_3198 [SDS59678.1]
  SAMN04489717_3461 [SDS67253.1]
GH123
  SAMN04489717_0936 [SDR89490.1]
GH127
  SAMN04489717_4534 [SDS96900.1]
  SAMN04489717_0389 [SDR74932.1]
GH130
  SAMN04489717_4693 [SDT01232.1]
  SAMN04489717_0213 [SDR71326.1]
GH140
  SAMN04489717_0657 [SDR81229.1]
GH163
  SAMN04489717_3250 [SDS61087.1]
  SAMN04489717_3708 [SDS74087.1]
GH171
  SAMN04489717_2991 [SDS53139.1]
GH172
  SAMN04489717_4598 [SDS98586.1]
  SAMN04489717_4517 [SDS96432.1]
GH176
  SAMN04489717_1270 [SDR99352.1]
GH183+CBMnc
  SAMN04489717_0844 [SDR86610.1]
GH184
  SAMN04489717_1211 [SDR97481.1]
  SAMN04489717_5703 [SDT25084.1]
GHnc
  SAMN04489717_4404 [SDS93457.1]
  SAMN04489717_4411 [SDS93638.1]
  SAMN04489717_4528 [SDS96723.1]
GHnc+CBM50
  SAMN04489717_4690 [SDT01157.1]
GT1
  SAMN04489717_3305 [SDS62699.1]
  SAMN04489717_0676 [SDR81763.1]
  SAMN04489717_0897 [SDR88317.1]
  SAMN04489717_0028 (fragment) [SDR68192.1]
  SAMN04489717_0029 (fragment) [SDR68216.1]
GT2
  SAMN04489717_2335 [SDS32509.1]
  SAMN04489717_5100 [SDT11812.1]
  SAMN04489717_3093 [SDS56321.1]
  SAMN04489717_3662 [SDS72745.1]
  SAMN04489717_4261 [SDS89684.1]
  SAMN04489717_4566 [SDS97746.1]
  SAMN04489717_3772 [SDS75903.1]
  SAMN04489717_1757 [SDS14375.1]
  SAMN04489717_1057 (fragment) [SDR92738.1]
  SAMN04489717_3725 [SDS74587.1]
  SAMN04489717_2924 [SDS51136.1]
  SAMN04489717_3727 [SDS74662.1]
  SAMN04489717_2984 [SDS52977.1]
  SAMN04489717_3040 [SDS54592.1]
  SAMN04489717_1234 [SDR98178.1]
  SAMN04489717_3422 [SDS66171.1]
  SAMN04489717_3722 [SDS74510.1]
  SAMN04489717_4773 [SDT03177.1]
  SAMN04489717_5104 [SDT11925.1]
  SAMN04489717_0027 [SDR68179.1]
GT4
  SAMN04489717_5084 [SDT11410.1]
  SAMN04489717_0554 [SDR78545.1]
  SAMN04489717_0904 [SDR88514.1]
  SAMN04489717_1368 [SDS02380.1]
  SAMN04489717_5690 [SDT24753.1]
  SAMN04489717_0557 [SDR78624.1]
  SAMN04489717_0906 [SDR88577.1]
  SAMN04489717_5543 [SDT21877.1]
  SAMN04489717_1367 [SDS02339.1]
  SAMN04489717_2481 [SDS37142.1]
  SAMN04489717_4313 [SDS91063.1]
  SAMN04489717_3735 [SDS74875.1]
  SAMN04489717_4546 [SDS97251.1]
  SAMN04489717_0900 [SDR88391.1]
  SAMN04489717_0482 [SDR76964.1]
  SAMN04489717_0571 [SDR78911.1]
  SAMN04489717_1216 [SDR97637.1]
  SAMN04489717_5403 [SDT18834.1]
  SAMN04489717_1375 [SDS02633.1]
  SAMN04489717_4052 [SDS83681.1]
  SAMN04489717_4886 [SDT06169.1]
  SAMN04489717_0215 [SDR71376.1]
  SAMN04489717_0216 [SDR71391.1]
GT20
  SAMN04489717_0365 [SDR74452.1]
  SAMN04489717_0372 [SDR74577.1]
GT26
  SAMN04489717_1214 [SDR97573.1]
  SAMN04489717_1007 [SDR91438.1]
GT26+GT2
  SAMN04489717_2471 [SDS36840.1]
GT28
  SAMN04489717_4814 [SDT04255.1]
  SAMN04489717_2339 [SDS32636.1]
  SAMN04489717_3222 [SDS60262.1]
GT35
  SAMN04489717_5462 [SDT20143.1]
GT39
  SAMN04489717_0108 [SDR69436.1]
GT51
  SAMN04489717_1081 [SDR93625.1]
  SAMN04489717_1819 [SDS16417.1]
  SAMN04489717_3205 [SDS59873.1]
GT75
  SAMN04489717_3730 [SDS74742.1]
GT83
  SAMN04489717_4979 [SDT08622.1]
GT87
  SAMN04489717_5329 [SDT17178.1]
GT119
  SAMN04489717_4815 [SDT04277.1]
  SAMN04489717_1157 [SDR95816.1]
GT133
  SAMN04489717_0555 [SDR78575.1]
GTnc
  SAMN04489717_2943 [SDS51708.1]
  SAMN04489717_2927 [SDS51228.1]
  SAMN04489717_2479 [SDS37092.1]
  SAMN04489717_3771 [SDS75876.1]
  SAMN04489717_1366 [SDS02303.1]
  SAMN04489717_1364 [SDS02250.1]
PL8
  SAMN04489717_1639 [SDS10494.1]
  SAMN04489717_3547 [SDS69346.1]
  SAMN04489717_2056 [SDS24044.1]
PL33
  SAMN04489717_2394 [SDS34422.1]
PL35+CBM32+CBM96
  SAMN04489717_4596 [SDS98549.1]
CE4
  SAMN04489717_0852 [SDR86913.1]
  SAMN04489717_2818 [SDS47742.1]
  SAMN04489717_2341 [SDS32699.1]
CE4+GT2
  SAMN04489717_2138 [SDS26583.1]
  SAMN04489717_0077 [SDR68904.1]
CE7
  SAMN04489717_4048 [SDS83563.1]
CE9
  SAMN04489717_5044 [SDT10366.1]
  SAMN04489717_0305 [SDR73195.1]
CE14
  SAMN04489717_0444 [SDR76201.1]
  SAMN04489717_2326 [SDS32268.1]
  SAMN04489717_3342 [SDS63803.1]
  SAMN04489717_5713 [SDT25297.1]
  SAMN04489717_5777 [SDT26518.1]
CE15
  SAMN04489717_4371 [SDS92570.1]
CEnc
  SAMN04489717_2525 [SDS38476.1]
CBM32+CBM32
  SAMN04489717_0749 [SDR83925.1]
CBM32+CBM5+CBM5+CBM5
  SAMN04489717_2193 [SDS28274.1]
CBM48+GH13
  SAMN04489717_5466 [SDT20232.1]
  SAMN04489717_4017 [SDS82798.1]
  SAMN04489717_4653 [SDT00094.1]
  SAMN04489717_5377 [SDT18264.1]
CBM50
  SAMN04489717_2971 [SDS52639.1]
CBM66
  SAMN04489717_0826 [SDR86149.1]
CBM108
  SAMN04489717_4501 [SDS96049.1]